Glycogen biosynthesis in Chitinophaga terrae (ex Kim and Jung 2007)

Class: Glycan biosynthesis. Proteins placed by automatic annotation (unreviewed entries).

Member: starch synthase (EC 2.4.1.21). Genes: glgA (SAMN05660909_01640, A0A1H4ALP3)
  [(1->4)-alpha-D-glucosyl](n) + ADP-alpha-D-glucose = [(1->4)-alpha-D-glucosyl](n+1) + ADP + H(+) [RHEA:18189]
Other members. Genes: glgB (SAMN05660909_01091, A0A1H3Z882)
